# Protein modification > phosphorylation > CAMK protein kinase superfamily > SNF1-related SnRK1 kinase complex

Organism: Chenopodium quinoa
Source: MapMan bin assignment (MapMan store resource 546)

Protein modification > phosphorylation > CAMK protein kinase superfamily > SNF1-related SnRK1 kinase complex > catalytic subunit alpha (3):
- aur62000535-ra
- aur62032355-ra
- aur62041850-ra

Protein modification > phosphorylation > CAMK protein kinase superfamily > SNF1-related SnRK1 kinase complex > regulatory subunit beta (6):
- aur62022767-ra
- aur62037163-ra
- aur62021818-ra
- aur62025114-ra
- aur62012841-ra
- aur62029218-ra

Protein modification > phosphorylation > CAMK protein kinase superfamily > SNF1-related SnRK1 kinase complex > regulatory subunit gamma (6):
aur62005737-ra, aur62011299-ra, aur62016759-ra, aur62025936-ra, aur62028824-ra, aur62029622-ra

Protein modification > phosphorylation > CAMK protein kinase superfamily > SNF1-related SnRK1 kinase complex > regulatory subunit betagamma (2):
- aur62000807-ra
- aur62005161-ra

Identifier: 18.4.5.1
Parent bin: Protein modification > phosphorylation > CAMK protein kinase superfamily
Child terms with annotated genes: Protein modification > phosphorylation > CAMK protein kinase superfamily > SNF1-related SnRK1 kinase complex > catalytic subunit alpha (3); Protein modification > phosphorylation > CAMK protein kinase superfamily > SNF1-related SnRK1 kinase complex > regulatory subunit beta (6); Protein modification > phosphorylation > CAMK protein kinase superfamily > SNF1-related SnRK1 kinase complex > regulatory subunit gamma (6); Protein modification > phosphorylation > CAMK protein kinase superfamily > SNF1-related SnRK1 kinase complex > regulatory subunit betagamma (2)
